# Methane metabolism - Streptomyces tirandamycinicus
KEGG pathway stir00680
Organism: Streptomyces tirandamycinicus (Prokaryotes > Bacteria > Actinomycetota > Streptomyces)
Derived from the reference map by orthology, which does not show that the pathway is active here.
Class: Metabolism > Energy metabolism

Methane is metabolized principally by methanotrophs and methanogens in the global carbon cycle. Methanotrophs consume methane as the only source of carbon, while methanogens produce methane as a metabolic byproduct. Methylotrophs, which are microorganisms that can obtain energy for growth by oxidizing one-carbon compounds, such as methanol and methane, are situated between methanotrophs and methanogens. Methanogens can obtain energy for growth by converting a limited number of substrates to methane under anaerobic conditions. Three types of methanogenic pathways are known: CO2 to methane, methanol to methane, and acetate to methane. Methanogens use 2-mercaptoethanesulfonate (CoM; coenzyme M) as the terminal methyl carrier in methanogenesis and have four enzymes for CoM biosynthesis. Coenzyme B-Coenzyme M heterodisulfide reductase (Hdr), requiring for the final reaction steps of methanogenic pathway, is divided into two types: cytoplasmic HdrABC in most methanogens and membrane-bound HdrED in Methanosarcina species. In methanotrophs and methyltrophs methane is oxidized to form formaldehyde, which is at the diverging point for further oxidation to CO2 for energy source and assimilation for biosynthesis. There are three pathways that convert formaldehyde to C2 or C3 compounds: serine pathway, ribulose monophosphate pathway, and xylulose monophosphate pathway. The first two pathways are found in prokaryotes and the third is found in yeast. As a special case of methylotrophs, various amines can be used as carbon sources in trimethylamine metabolism.

Serine biosynthesis, glycerate-3P => serine (module M00020, complete in this genome)
(1) 3-Phospho-D-glycerate => 3-Phosphonooxypyruvate. 3-Phospho-D-glycerate + NAD+ <=> 3-Phosphonooxypyruvate + NADH + H+ (R01513, EC 1.1.1.95). Catalysed by D-3-phosphoglycerate dehydrogenase / 2-oxoglutarate reductase: DDW44_21645.
(2) 3-Phosphonooxypyruvate => O-Phospho-L-serine. O-Phospho-L-serine + 2-Oxoglutarate <=> 3-Phosphonooxypyruvate + L-Glutamate (R04173, EC 2.6.1.52). Catalysed by phosphoserine aminotransferase: serC (DDW44_13505).
(3) O-Phospho-L-serine => L-Serine. O-Phospho-L-serine + H2O <=> L-Serine + Orthophosphate (R00582, EC 3.1.3.3). Catalysed by phosphoserine phosphatase: serB (DDW44_07470).

F420 biosynthesis, archaea (module M00378, partly present)
(1) 5-Amino-6-(1-D-ribitylamino)uracil => 5-Amino-5-(4-hydroxybenzyl)-6-(D-ribitylimino)-5,6-dihydrouracil. 5-Amino-6-(1-D-ribitylamino)uracil + L-Tyrosine + S-Adenosyl-L-methionine <=> 5-Amino-5-(4-hydroxybenzyl)-6-(D-ribitylimino)-5,6-dihydrouracil + Iminoglycine + L-Methionine + 5'-Deoxyadenosine (R12161, EC 2.5.1.147). Catalysed by FO synthase: fbiC (DDW44_12900).
(2) 5-Amino-5-(4-hydroxybenzyl)-6-(D-ribitylimino)-5,6-dihydrouracil => 7,8-Didemethyl-8-hydroxy-5-deazariboflavin. 5-Amino-5-(4-hydroxybenzyl)-6-(D-ribitylimino)-5,6-dihydrouracil + S-Adenosyl-L-methionine <=> 7,8-Didemethyl-8-hydroxy-5-deazariboflavin + Ammonia + L-Methionine + 5'-Deoxyadenosine (R12162, EC 4.3.1.32). Catalysed by FO synthase: fbiC.
(3) New starting compound: (2S)-2-Phospholactate => (2S)-Lactyl-2-diphospho-5'-guanosine. (2S)-2-Phospholactate + GTP <=> (2S)-Lactyl-2-diphospho-5'-guanosine + Diphosphate (R09397, EC 2.7.7.68). Catalysed by 2-phospho-L-lactate/phosphoenolpyruvate guanylyltransferase: cofC (DDW44_22025).
(4) (2S)-Lactyl-2-diphospho-5'-guanosine + 7,8-Didemethyl-8-hydroxy-5-deazariboflavin => Coenzyme F420-0. 7,8-Didemethyl-8-hydroxy-5-deazariboflavin + (2S)-Lactyl-2-diphospho-5'-guanosine <=> Coenzyme F420-0 + GMP (R09398, EC 2.7.8.28). Catalysed by LPPG:FO 2-phospho-L-lactate transferase: DDW44_10215.
(5) Coenzyme F420-0 => Coenzyme F420-1. Coenzyme F420-0 + GTP + L-Glutamate <=> Coenzyme F420-1 + GDP + Orthophosphate (R09399, EC 6.3.2.31). Catalysed by dehydro coenzyme F420 reductase / coenzyme F420-0:L-glutamate ligase / coenzyme F420-1:gamma-L-glutamate ligase: DDW44_10220.
(6) Coenzyme F420-1 => Coenzyme F420. Coenzyme F420-1 + GTP + L-Glutamate <=> Coenzyme F420 + GDP + Orthophosphate (R09400, EC 6.3.2.34). Catalysed by dehydro coenzyme F420 reductase / coenzyme F420-0:L-glutamate ligase / coenzyme F420-1:gamma-L-glutamate ligase: DDW44_10220.

Formaldehyde assimilation, ribulose monophosphate pathway (module M00345, partly present)
(1) D-Ribulose 5-phosphate + Formaldehyde => D-arabino-Hex-3-ulose 6-phosphate. Reaction R05338. No gene is listed for this step.
(2) D-arabino-Hex-3-ulose 6-phosphate => D-Fructose 6-phosphate. Reaction R05339. No gene is listed for this step.
(3) D-Fructose 6-phosphate => D-Fructose 1,6-bisphosphate. ATP + D-Fructose 6-phosphate <=> ADP + D-Fructose 1,6-bisphosphate (R00756, EC 2.7.1.11). Catalysed by ATP-dependent phosphofructokinase / diphosphate-dependent phosphofructokinase: DDW44_01695, DDW44_03915, DDW44_21290.
(4) D-Fructose 1,6-bisphosphate <=> D-Glyceraldehyde 3-phosphate. D-Fructose 1,6-bisphosphate <=> Glycerone phosphate + D-Glyceraldehyde 3-phosphate (R01068, EC 4.1.2.13). Catalysed by fructose-bisphosphate aldolase, class II: DDW44_00785, DDW44_05435.

Further reactions
* Glycine => L-Serine. 5,10-Methylenetetrahydrofolate + Glycine + H2O <=> Tetrahydrofolate + L-Serine (R00945, EC 2.1.2.1). Catalysed by glycine hydroxymethyltransferase: glyA (DDW44_18625), DDW44_21010, DDW44_21445.
* 2-Phospho-D-glycerate <=> Phosphoenolpyruvate. 2-Phospho-D-glycerate <=> Phosphoenolpyruvate + H2O (R00658, EC 4.2.1.11). Catalysed by enolase 1/2/3: DDW44_11870.
* Phosphoenolpyruvate => Oxaloacetate. Orthophosphate + Oxaloacetate <=> H2O + Phosphoenolpyruvate + CO2 (R00345, EC 4.1.1.31). Catalysed by phosphoenolpyruvate carboxylase: DDW44_12080.
* Oxaloacetate => (S)-Malate. (S)-Malate + NAD+ <=> Oxaloacetate + NADH + H+ (R00342, EC 1.1.1.37). Catalysed by malate dehydrogenase: DDW44_18565.
* Acetate <=> Acetyl phosphate. ATP + Acetate <=> ADP + Acetyl phosphate (R00315, EC 2.7.2.1). Catalysed by acetate kinase: DDW44_21280.
* Acetyl phosphate <=> Acetyl-CoA. Acetyl-CoA + Orthophosphate <=> CoA + Acetyl phosphate (R00230, EC 2.3.1.8). Catalysed by phosphate acetyltransferase: DDW44_21285.
* Acetate <=> Acetyl-CoA. ATP + Acetate + CoA <=> AMP + Diphosphate + Acetyl-CoA (R00235, EC 6.2.1.1). Catalysed by acetyl-CoA synthetase: acs (DDW44_16365).
* L-Tyrosine => Tyramine. L-Tyrosine <=> Tyramine + CO2 (R00736, EC 4.1.1.25). Catalysed by tyrosine decarboxylase / aspartate 1-decarboxylase: mfnA (DDW44_21740).
* (2R)-3-Sulfolactate => 3-Sulfopyruvate. (2R)-3-Sulfolactate + NAD+ <=> 3-Sulfopyruvate + NADH + H+ (R07136, EC 1.1.1.37). Catalysed by malate dehydrogenase: DDW44_18565.
* D-Fructose 1,6-bisphosphate => D-Fructose 6-phosphate. D-Fructose 1,6-bisphosphate + H2O <=> D-Fructose 6-phosphate + Orthophosphate (R00762, EC 3.1.3.11). Catalysed by fructose-1,6-bisphosphatase II: glpX (DDW44_19635).
* L-Serine => 5,10-Methylenetetrahydromethanopterin. L-Serine + 5,6,7,8-Tetrahydromethanopterin <=> 5,10-Methylenetetrahydromethanopterin + Glycine + H2O (R09099, EC 2.1.2.1). Catalysed by glycine hydroxymethyltransferase: glyA, DDW44_21010, DDW44_21445.
* 2-Phospho-D-glycerate <=> 3-Phospho-D-glycerate (R01518, EC 5.4.2.11). Catalysed by 2,3-bisphosphoglycerate-dependent phosphoglycerate mutase: DDW44_06385.
* Phosphoenolpyruvate => Enolpyruvoyl-2-diphospho-5'-guanosine. Phosphoenolpyruvate + GTP <=> Enolpyruvoyl-2-diphospho-5'-guanosine + Diphosphate (R12646, EC 2.7.7.105). Catalysed by 2-phospho-L-lactate/phosphoenolpyruvate guanylyltransferase: cofC.
* Enolpyruvoyl-2-diphospho-5'-guanosine + 7,8-Didemethyl-8-hydroxy-5-deazariboflavin => Dehydro coenzyme F420-0. Enolpyruvoyl-2-diphospho-5'-guanosine + 7,8-Didemethyl-8-hydroxy-5-deazariboflavin <=> GMP + Dehydro coenzyme F420-0 (R12648, EC 2.7.8.28). Catalysed by LPPG:FO 2-phospho-L-lactate transferase: DDW44_10215.
* Dehydro coenzyme F420-0 => Coenzyme F420-0. Coenzyme F420-0 + FMN <=> Dehydro coenzyme F420-0 + Reduced FMN (R12720, EC 1.3.8.17). Catalysed by dehydro coenzyme F420 reductase / coenzyme F420-0:L-glutamate ligase / coenzyme F420-1:gamma-L-glutamate ligase: DDW44_10220.
* Formate => CO2. Formate + NAD+ <=> H+ + CO2 + NADH (R00519, EC 1.17.1.9). Catalysed by formate dehydrogenase: DDW44_00500; formate dehydrogenase subunit gamma: DDW44_02470.
* Formaldehyde => Formate. Formaldehyde + NAD+ + H2O <=> Formate + NADH + H+ (R00604, EC 1.2.1.46). Catalysed by glutathione-independent formaldehyde dehydrogenase: DDW44_14640.
* S-(Hydroxymethyl)glutathione => S-Formylglutathione. S-(Hydroxymethyl)glutathione + NAD+ <=> S-Formylglutathione + NADH + H+ (R06983, EC 1.1.1.284). Catalysed by S-(hydroxymethyl)glutathione dehydrogenase / alcohol dehydrogenase: DDW44_02585, DDW44_04725.

Compounds on the reference map, across all species
CO2; Pyruvate; Acetyl-CoA; Acetate; Oxaloacetate; Glycine; Glyoxylate; Formate; L-Serine; Formaldehyde; Phosphoenolpyruvate; L-Tyrosine; D-Fructose 6-phosphate; Tetrahydrofolate; Glycerone phosphate; D-Glyceraldehyde 3-phosphate; Methanol; 5,10-Methylenetetrahydrofolate; (S)-Malate; Hydroxypyruvate; Glycerone; 3-Phospho-D-glycerate; D-Ribulose 5-phosphate; Methylamine; Acetyl phosphate; D-Xylulose 5-phosphate; CO; D-Glycerate; 2-Oxoadipate; D-Fructose 1,6-bisphosphate; Tyramine; Dimethylamine; Trimethylamine; Sulfoacetaldehyde; 2-Phospho-D-glycerate; Methanofuran; Coenzyme F420; Formylmethanofuran; O-Phospho-L-serine; S-Formylglutathione; N-Methyl-L-glutamate; Reduced coenzyme F420; Trimethylamine N-oxide; 5,6,7,8-Tetrahydromethanopterin; 5-Formyl-5,6,7,8-tetrahydromethanopterin; Methane; 3-Phosphonooxypyruvate; Coenzyme M; 2-(Methylthio)ethanesulfonate; 5,10-Methenyltetrahydromethanopterin; L-Malyl-CoA; 5,10-Methylenetetrahydromethanopterin; 5-Methyl-5,6,7,8-tetrahydromethanopterin; Coenzyme B; 5-Amino-6-(1-D-ribitylamino)uracil; Coenzyme M 7-mercaptoheptanoylthreonine-phosphate heterodisulfide; 3-Sulfopyruvate; D-arabino-Hex-3-ulose 6-phosphate; (2R)-O-Phospho-3-sulfolactate; (2R)-3-Sulfolactate; S-(Hydroxymethyl)glutathione; (R)-(Homo)2-citrate; 2-Oxopimelate; 2-Oxosuberate; 7-Oxoheptanoic acid; 7-Mercaptoheptanoic acid; 7-Mercaptoheptanoylthreonine; (-)-threo-Iso(homo)2-citrate; (R)-(Homo)3-citrate; (-)-threo-Iso(homo)3-citrate; 5-Methyl-H4SPT; Tetrahydrosarcinapterin; Coenzyme F420-3; Coenzyme F420-1; Coenzyme F420-0; 7,8-Didemethyl-8-hydroxy-5-deazariboflavin; (2S)-Lactyl-2-diphospho-5'-guanosine; (2S)-2-Phospholactate; cis-(Homo)2-aconitate; cis-(Homo)3-aconitate; gamma-Glutamyltyramine; (5-Formylfuran-3-yl)methyl phosphate; [5-(Aminomethyl)furan-3-yl]methyl phosphate; [5-(Aminomethyl)furan-3-yl]methyl diphosphate; (4-{4-[2-(gamma-L-Glutamylamino)ethyl]phenoxymethyl}furan-2-yl)methanamine; 5-Amino-5-(4-hydroxybenzyl)-6-(D-ribitylimino)-5,6-dihydrouracil; Dehydro coenzyme F420-0; Enolpyruvoyl-2-diphospho-5'-guanosine

Modules complete in this genome
* Serine biosynthesis, glycerate-3P => serine (M00020)

Related pathways
* Glycolysis / Gluconeogenesis; Pentose phosphate pathway; Glycine, serine and threonine metabolism; Lysine biosynthesis; Glyoxylate and dicarboxylate metabolism; Other carbon fixation pathways; Riboflavin metabolism; Folate biosynthesis; Nitrogen metabolism; Sulfur metabolism
